Two-component system - Methanospirillum hungatei
KEGG pathway mhu02020
Organism: Methanospirillum hungatei (Prokaryotes > Archaea > Methanobacteriota > Methanospirillum)
Genes are placed on KEGG's reference pathway by orthology. The organism may not use every step.
Class: Environmental Information Processing > Signal transduction

[Interactions and regulation (reference wiring, genes placed by orthology)]
  The complex of Mhun_0110 [cheA]/Mhun_0494 [cheA]/Mhun_0989 [cheA] + Mhun_0010 [mcp] group (Mhun_0010 [mcp], Mhun_0016 [mcp], Mhun_0331 [mcp], Mhun_0347 [mcp], Mhun_0499 [mcp], Mhun_0951 [mcp], Mhun_1406 [mcp], Mhun_1648 [mcp], Mhun_1844 [mcp], Mhun_2069 [mcp], Mhun_2975 [mcp]) + Mhun_0003 [cheW] group (Mhun_0003 [cheW], Mhun_0007 [cheW], Mhun_0496 [cheW], Mhun_0898 [cheW], Mhun_0960 [cheW], Mhun_0991 [cheW], Mhun_0993 [cheW], Mhun_1423 [cheW], Mhun_1642 [cheW], Mhun_1925 [cheW], Mhun_2399 [cheW], Mhun_2532 [cheW], Mhun_2533 [cheW], Mhun_2550 [cheW]) activates Mhun_0108 [cheY] group (Mhun_0108 [cheY], Mhun_0126 [cheY], Mhun_0161 [cheY], Mhun_0315 [cheY], Mhun_1439 [cheY], Mhun_2673 [cheY], Mhun_3035 [cheY], Mhun_3040 [cheY], Mhun_3041 [cheY]) and Mhun_0109 [cheB]/Mhun_0988 [cheB] by phosphorylation.
  Mhun_0109 [cheB]/Mhun_0988 [cheB] inhibits Mhun_0010 [mcp] group by demethylation.
  Mhun_0124 [cheR]/Mhun_0961 [cheR]/Mhun_0992 [cheR] activates Mhun_0010 [mcp] group by methylation.
  Tetrathionate is linked to Mhun_1352 [ttrS] (relation type not given).

[Genes]
  Mhun_1652: phosphate ABC transporter substrate-binding protein, PhoT family [K02040]
  Mhun_2985: phosphate ABC transporter substrate-binding protein, PhoT family [K02040]
  Mhun_0666: triphosphoribosyl-dephospho-CoA protein [K05966; EC 2.4.2.52]
  Mhun_0147: Malate dehydrogenase (oxaloacetate decarboxylating) [K00027; EC 1.1.1.38]
  Mhun_1720: major facilitator superfamily MFS_1 [K08177]
  Mhun_1640: nitrogen regulatory protein P-II [K04751]
  Mhun_2505: nitrogen regulatory protein P-II [K04751]
  Mhun_0779: L-glutamine synthetase [K01915; EC 6.3.1.2]
  Mhun_0150: Thiolase [K00626; EC 2.3.1.9]
  Mhun_0124: MCP methyltransferase, CheR-type [K00575; EC 2.1.1.80]
  Mhun_0961: MCP methyltransferase, CheR-type [K00575; EC 2.1.1.80]
  Mhun_0992: MCP methyltransferase, CheR-type [K00575; EC 2.1.1.80]
  Mhun_0010: putative PAS/PAC sensor protein [K03406]
  Mhun_0016: methyl-accepting chemotaxis sensory transducer with Pas/Pac sensor [K03406]
  Mhun_0331: methyl-accepting chemotaxis sensory transducer [K03406]
  Mhun_0347: methyl-accepting chemotaxis sensory transducer [K03406]
  Mhun_0499: methyl-accepting chemotaxis sensory transducer with Pas/Pac sensor [K03406]
  Mhun_0951: methyl-accepting chemotaxis sensory transducer [K03406]
  Mhun_1406: methyl-accepting chemotaxis sensory transducer with Pas/Pac sensor [K03406]
  Mhun_1648: methyl-accepting chemotaxis sensory transducer [K03406]
  Mhun_1844: methyl-accepting chemotaxis sensory transducer [K03406]
  Mhun_2069: methyl-accepting chemotaxis sensory transducer with Pas/Pac sensor [K03406]
  Mhun_2975: methyl-accepting chemotaxis sensory transducer [K03406]
  Mhun_0003: CheW protein [K03408]
  Mhun_0007: CheW protein [K03408]
  Mhun_0496: CheW protein [K03408]
  Mhun_0898: CheW protein [K03408]
  Mhun_0960: CheW protein [K03408]
  Mhun_0991: CheW protein [K03408]
  Mhun_0993: CheW protein [K03408]
  Mhun_1423: CheW protein [K03408]
  Mhun_1642: CheW protein [K03408]
  Mhun_1925: CheW protein [K03408]
  Mhun_2399: CheW protein [K03408]
  Mhun_2532: CheW protein [K03408]
  Mhun_2533: CheW protein [K03408]
  Mhun_2550: CheW protein [K03408]
  Mhun_0110: CheA signal transduction histidine kinases [K03407; EC 2.7.13.3]
  Mhun_0494: CheA signal transduction histidine kinases [K03407; EC 2.7.13.3]
  Mhun_0989: CheA signal transduction histidine kinase [K03407; EC 2.7.13.3]
  Mhun_0108: response regulator receiver domain protein (CheY-like) [K03413]
  Mhun_0126: response regulator receiver domain protein (CheY-like) [K03413]
  Mhun_0161: response regulator receiver domain protein (CheY-like) [K03413]
  Mhun_0315: response regulator receiver domain protein (CheY-like) [K03413]
  Mhun_1439: response regulator receiver domain protein (CheY-like) [K03413]
  Mhun_2673: response regulator receiver domain protein (CheY-like) [K03413]
  Mhun_3035: response regulator receiver domain protein (CheY-like) [K03413]
  Mhun_3040: response regulator receiver domain protein (CheY-like) [K03413]
  Mhun_3041: response regulator receiver domain protein (CheY-like) [K03413]
  Mhun_0109: response regulator receiver (CheY-like) modulated CheB methylesterase [K03412; EC 3.1.1.61, 3.5.1.44]
  Mhun_0988: response regulator receiver (CheY-like) modulated CheB methylesterase [K03412; EC 3.1.1.61, 3.5.1.44]
  Mhun_0887: CheB methylesterase [K06597]
  Mhun_0952: CheB methylesterase [K06597]
  Mhun_2690: response regulator receiver domain protein (CheY-like) [K11443]
  Mhun_1352: multi-sensor signal transduction histidine kinase [K13040; EC 2.7.13.3]
  Mhun_0396: UDP-N-acetylglucosamine 2-epimerase [K01791; EC 5.1.3.14]
  Mhun_2140: UDP-glucose/GDP-mannose dehydrogenase [K02472; EC 1.1.1.336]
  Mhun_0349: Signal transduction histidine kinase-like protein
